A KEGG organism pathway
Organism: Lysobacter soyae (Prokaryotes > Bacteria > other Gammaproteobacteria > Lysobacter)
Derived from the reference map by orthology, which does not show that the pathway is active here.
Only part of this genome's gene assignments is listed here.

[Reactions]
* sn-Glycerol 3-phosphate => 1-Acyl-sn-glycerol 3-phosphate. sn-Glycerol 3-phosphate + Acyl-CoA <=> 1-Acyl-sn-glycerol 3-phosphate + CoA (R00851, EC 2.3.1.15). Catalysed by glycerol-3-phosphate O-acyltransferase: plsB (H8L67_01425).

The pathway described above: Glycerolipid metabolism - Lysobacter soyae
KEGG pathway lsy00561
Class: Metabolism > Lipid metabolism
